Urate degradation in Streptomyces diacarni

Class: Purine metabolism. Proteins placed by automatic annotation (unreviewed entries).

Sub-pathway: (S)-allantoin from urate
Step 1 of 3: factor independent urate hydroxylase (EC 1.7.3.3). Genes: pucL (DTL70_09880, A0A367F7L9)
  urate + O2 + H2O = 5-hydroxyisourate + H2O2 [RHEA:21368]
